Pathway: Fanconi anemia pathway - Pieris napi (green-veined white)
KEGG pathway pnap03460
Organism: Pieris napi (green-veined white) (Eukaryotes > Animals > Insects > Lepidoptera)
Derived from the reference map by orthology, which does not show that the pathway is active here.
Class: Genetic Information Processing > Replication and repair

The Fanconi anemia pathway is required for the efficient repair of damaged DNA, especially interstrand cross-links (ICLs). DNA ICL is directly recognized by FANCM and associated proteins, that recruit the FA core complex. The FA core complex monoubiquitinates FANCD2 and FANCI. The monoubiquitinated FANCD2/FANCI becomes an active form and interacts with a series of DNA repair proteins and facilitates downstream repair pathways. Fanconi anemia is caused by mutations in one of at least 13 FA genes and is characterized by congenital growth abnormalities, bone marrow failure and cancer predisposition.

Interactions and regulation (reference wiring, genes placed by orthology)
Fancm binds MHF1/MHF2.
The complex of Fancm + 125050479 [UBE2T] + MHF1/MHF2 ubiquitinates FANCD2.
The complex of Blm + 125060823 [RMI1] + Top3beta/Top3alpha binds Fancm and RpA-70/RPA2.
125061741 [BRIP1] activates the complex of Mlh1 + Pms2.

Genes
Fancm (125063341): Fanconi anemia group M protein isoform X1 [K10896]
MHF1 (125053893): centromere protein S-like [K11511]
MHF2 (125048716): centromere protein X-like [K15360]
125059230: WD repeat-containing protein 48 homolog [K15361]
Usp1 (125048493): probable ubiquitin carboxyl-terminal hydrolase 9 [K11832; EC 3.4.19.12]
125050479: ubiquitin-conjugating enzyme E2 T-like [K13960; EC 2.3.2.23]
FANCD2 (125060118): Fanconi anemia group D2 protein [K10891]
spn-A (125049041): DNA repair protein RAD51 homolog 1 [K04482]
125061741: Fanconi anemia group J protein homolog isoform X1 [K15362; EC 5.6.2.3]
Mlh1 (125054364): DNA mismatch repair protein Mlh1 isoform X1 [K08734]
Pms2 (125048836): mismatch repair endonuclease PMS2 isoform X1 [K10858]
Rev1 (125060238): DNA repair protein Rev1 [K03515; EC 2.7.7.-]
DNApol-eta (125049858): DNA polymerase eta [K03509; EC 2.7.7.7]
PolI (125052865): DNA polymerase iota [K03510; EC 2.7.7.7]
125060823: recQ-mediated genome instability protein 1-like isoform X1 [K10990]
Top3beta (125051555): DNA topoisomerase 3-beta-1 isoform X1 [K03165; EC 5.6.2.1]
Top3alpha (125049715): DNA topoisomerase 3-alpha isoform X1 [K03165; EC 5.6.2.1]
Blm (125050121): Bloom syndrome protein homolog [K10901; EC 5.6.2.4]
RpA-70 (125049009): replication protein A 70 kDa DNA-binding subunit [K07466]
RPA2 (125048950): replication protein A 32 kDa subunit [K10739]
mei-9 (125052338): DNA repair endonuclease XPF isoform X1 [K10848; EC 3.1.-.-]
Ercc1 (125063360): DNA excision repair protein ERCC-1 isoform X1 [K10849]
slx1 (125062525): structure-specific endonuclease subunit SLX1 homolog [K15078; EC 3.6.1.-]
